Organism: Ovis aries

Ligands in cell-cell communication lists:
- ENSOARG00020025007: listed by ConnectomeDB2025; inferred from the human pair; PMID 11485994, 11909953, 19035567
- GDF1: listed by ConnectomeDB2025; inferred from the human pair; PMID 17936261
- GDF10: listed by ConnectomeDB2025; inferred from the human pair; PMID 22155034
- GDF11: listed by ConnectomeDB2025; inferred from the human pair; PMID 12414726
- INHBA (Inhibin beta A chain): listed by ConnectomeDB2025; inferred from the human pair; PMID 15196700, 32515349
- INHBB: listed by ConnectomeDB2025; inferred from the human pair; PMID 11266516, 15196700
- INHBE: listed by ConnectomeDB2025; inferred from the human pair; PMID 9748228
- MSTN (Growth/differentiation factor 8): listed by ConnectomeDB2025; inferred from the human pair; PMID 14517293
- NODAL: listed by ConnectomeDB2025; inferred from the human pair; PMID 11485994, 11952836

Receptor: ACVR1B